Propanoate metabolism - Thermospira aquatica
KEGG pathway taqu00640
Organism: Thermospira aquatica (Prokaryotes > Bacteria > Spirochaetota > Thermospira)
Genes are placed on KEGG's reference pathway by orthology. The organism may not use every step.
Only part of this genome's gene assignments is listed here.
Class: Metabolism > Carbohydrate metabolism

## Reactions
- Oxaloacetate + Propanoyl-CoA <=> 2-Methylcitrate. 2-Methylcitrate + CoA <=> Propanoyl-CoA + Oxaloacetate + H2O (R00931, EC 2.3.3.5). Catalysed by 2-methylcitrate synthase: KDW03_03600.
- (Z)-But-2-ene-1,2,3-tricarboxylate <=> (2S,3R)-3-Hydroxybutane-1,2,3-tricarboxylate. (2S,3R)-3-Hydroxybutane-1,2,3-tricarboxylate <=> (Z)-But-2-ene-1,2,3-tricarboxylate + H2O (R04425, EC 4.2.1.99). Catalysed by aconitate hydratase A / 2-methylisocitrate dehydratase: KDW03_04090.
- Propanoyl phosphate <=> Propanoyl-CoA. Propanoyl-CoA + Orthophosphate <=> Propanoyl phosphate + CoA (R00921, EC 2.3.1.8). Catalysed by phosphate acetyltransferase: pta (KDW03_01230).
- Propanoate <=> Propanoyl phosphate. ATP + Propanoate <=> ADP + Propanoyl phosphate (R01353, EC 2.7.2.1). Catalysed by acetate kinase: KDW03_03725.
- Acetyl-CoA => Malonyl-CoA. ATP + Acetyl-CoA + HCO3- <=> ADP + Orthophosphate + Malonyl-CoA (R00742, EC 6.4.1.2). Catalysed by acetyl-CoA carboxylase, biotin carboxylase subunit: accC (KDW03_11230); acetyl-CoA carboxylase carboxyl transferase subunit alpha: KDW03_11335; acetyl-CoA carboxylase carboxyl transferase subunit beta: KDW03_10690.
